Organism: Levilactobacillus senmaizukei DSM 21775 = NBRC 103853. Proteins placed by automatic annotation (unreviewed entries).

Member: glucose-6-phosphate isomerase (EC 5.3.1.9). Genes: pgi (FD13_GL000612, A0A0R2DM53)
  alpha-D-glucose 6-phosphate = beta-D-fructose 6-phosphate [RHEA:11816]
Member: triose-phosphate isomerase (EC 5.3.1.1). Genes: tpiA (FD13_GL001871, A0A0R2DEN4)
  D-glyceraldehyde 3-phosphate = dihydroxyacetone phosphate [RHEA:18585]

Pathway: gluconeogenesis (carbohydrate biosynthesis) in Levilactobacillus senmaizukei DSM 21775 = NBRC 103853.
